Organism: Candidatus Atelocyanobacterium thalassa isolate ALOHA. Proteins placed by automatic annotation (unreviewed entries).

Sub-pathway: glutathione from L-cysteine and L-glutamate
Step 2 of 2: glutathione synthase (EC 6.3.2.3). Genes: gshB (UCYN_09640, D3EQ93)
  gamma-L-glutamyl-L-cysteine + glycine + ATP = glutathione + ADP + phosphate + H(+) [RHEA:13557]

Pathway: glutathione biosynthesis (sulfur metabolism) in Candidatus Atelocyanobacterium thalassa isolate ALOHA.
